Serine biosynthesis in Candidatus Fonsibacter ubiquis LSUCC0530

Genome GCF_002688585.1 (Alphaproteobacteria); 4 of 4 orthologous groups present.

- SerA, Phosphoglycerate dehydrogenase (COG0111; EC 1.1.1.95): CR143_RS00820 (WP_099339962.1, 314 aa), CR143_RS01310 (WP_099340050.1, 318 aa), CR143_RS01785 (WP_099340138.1, 530 aa)
  (2R)-3-phosphoglycerate + NAD(+) = 3-phosphooxypyruvate + NADH + H(+)
- SerC, Phosphoserine aminotransferase (COG1932; EC 2.6.1.52): CR143_RS01780 (WP_099340137.1, 386 aa)
  (1) O-phospho-L-serine + 2-oxoglutarate = 3-phosphooxypyruvate + L-glutamate. (2) 4-(phosphooxy)-L-threonine + 2-oxoglutarate = (R)-3-hydroxy-2-oxo-4-phosphooxybutanoate + L-glutamate
- SerB, Phosphoserine phosphatase (COG0560; EC 3.1.3.3): CR143_RS01790 (WP_099340139.1, 294 aa)
  (1) O-phospho-L-serine + H2O = L-serine + phosphate. (2) O-phospho-D-serine + H2O = D-serine + phosphate
- GlyA, Glycine/serine hydroxymethyltransferase (COG0112; EC 2.1.2.1): CR143_RS02645 (WP_099340294.1, 432 aa)
  (6R)-5,10-methylene-5,6,7,8-tetrahydrofolate + glycine + H2O = (6S)-5,6,7,8-tetrahydrofolate + L-serine
